Organism: Homo sapiens
Evidence: text mining, prediction, high-throughput screens or automatic expansion of pathway diagrams; not curated as such by hand

Text-mined or predicted regulation:
- ACTA1 (Actin, alpha skeletal muscle) acts on [this gene product] [Sparser; PMID 30504065]
- ATM (Serine-protein kinase ATM) acts on [this gene product] [Sparser; PMID 29717979]
- COL10A1 (Collagen alpha-1(X) chain) acts on [this gene product] [Sparser; PMID 30504065]
- NRF1 (Nuclear respiratory factor 1) induces transcription of [this gene product] [ExTRI; PMID 20816089]
- Transcription factors without a cited paper, each regulates transcription of [this gene product]: ELK4, GABPA [ENCODE-proximal]; ETS1, STAT1, TFAP2C [PAZAR, DoRothEA confidence D]; REST [ReMap, DoRothEA confidence D]
- Phosphorylation at Ser112 by ATM [Sparser; PMID 29717979]
- Phosphorylation at Ser338 by COL10A1 [Sparser; PMID 30504065]; ACTA1 [Sparser; PMID 30504065]

Target: SIRT6
Identifier: Q8N6T7
Protein name: NAD-dependent protein deacylase sirtuin-6